Organism: Zostera marina
Source: MapMan bin assignment (PLAZA 5.0)

Genes assigned to this bin (11):
Zosma01g02080, Zosma01g25800, Zosma01g25830, Zosma01g25840, Zosma01g25850, Zosma01g25890, Zosma01g25910, Zosma01g41570, Zosma02g24310, Zosma04g18610, Zosma04g18620

MapMan bin: Secondary metabolism > phenolics > flavonoid biosynthesis > chalcones > chalcone synthase activity > chalcone synthase (CHS)
Identifier: 9.2.2.2.1.1
Parent bin: Secondary metabolism > phenolics > flavonoid biosynthesis > chalcones > chalcone synthase activity
